Lysine biosynthesis in Pseudalgibacter alginicilyticus HZ22

Genome GCF_001310225.1 (Bacteroidota); 9 of 12 orthologous groups present.

- MetL1, Aspartate kinase (COG0527; EC 2.7.2.4): APS56_RS03575 (WP_054724841.1, 814 aa), APS56_RS07430 (WP_054726716.1, 1131 aa), APS56_RS09505 (WP_054727530.1, 419 aa), APS56_RS11760 (WP_054728333.1, 440 aa)
- Asd, Aspartate-semialdehyde dehydrogenase (COG0136; EC 1.2.1.11): APS56_RS11240 (WP_054728144.1, 329 aa)
- DapA, 4-hydroxy-tetrahydrodipicolinate synthase (COG0329; EC 4.3.3.7): APS56_RS16370 (WP_054730900.1, 293 aa)
- DapB, 4-hydroxy-tetrahydrodipicolinate reductase (COG0289; EC 1.17.1.8): APS56_RS14485 (WP_054729837.1, 233 aa)
- DapD, Tetrahydrodipicolinate N-succinyltransferase (COG2171; EC 2.3.1.117): APS56_RS04180 (WP_054725052.1, 271 aa)
- DapF, Diaminopimelate epimerase (COG0253; EC 5.1.1.7): APS56_RS16270 (WP_054730850.1, 258 aa)
- LysA, Diaminopimelate decarboxylase (COG0019; EC 4.1.1.20): APS56_RS04275 (WP_054725085.1, 405 aa)
- ARO8, 2-aminoadipate aminotransferase (COG1167; EC 2.6.1.39): APS56_RS08950 (WP_054727332.1, 493 aa), APS56_RS11705 (WP_054728311.1, 500 aa)
- LysX, LysW-2-aminoadipate ligase (COG0189; EC 6.3.2.43): APS56_RS02375 (WP_054724426.1, 481 aa), APS56_RS12120 (WP_054728523.1, 291 aa)
Not found in this genome: AbgB (COG1473), Lys2b (COG3320), Saccharopine reductase (COG1748)
